Organism: Utricularia gibba
Source: MapMan bin assignment (PLAZA 5.0)

Genes assigned to this bin (1):
- unitig_22.g5612

MapMan bin: Solute transport > carrier-mediated transport > ZIP family > metal cation transporter (IAR)
Identifier: 24.2.11.3
Parent bin: Solute transport > carrier-mediated transport > ZIP family
